GDP-alpha-D-mannose biosynthesis in Sinocyclocheilus anshuiensis

Class: Nucleotide-sugar biosynthesis. Proteins placed by automatic annotation (unreviewed entries).

Sub-pathway: alpha-D-mannose 1-phosphate from D-fructose 6-phosphate
Step 1 of 2: mannose-6-phosphate isomerase (EC 5.3.1.8). Genes: ENSSANG00000024380.1 (A0A671NR15), mpi (A0A671PRG5)
  D-mannose 6-phosphate = D-fructose 6-phosphate [RHEA:12356]
Step 2 of 2: phosphomannomutase (EC 5.4.2.8). Genes: pmm2 (A0A671LFJ6), LOC107682444 (A0A671MN20), ENSSANG00000021152.1 (A0A671N6Q6), LOC107672914 (A0A671P681), LOC107691086 (A0A671R2B2)
  alpha-D-mannose 1-phosphate = D-mannose 6-phosphate [RHEA:11140]

Not placed at a step:
Other members. Genes: gmppb (A0A671KQV2), mpi (A0A671PRG0)
